Path2Models BMID000000141278: Glutathione metabolism
Organism: Mesorhizobium opportunistum (strain LMG 24607 / HAMBI 3007 / WSM2075)
16 reactions and 52 genes.
The model assigns no subsystems; reactions are grouped by the KEGG pathway of their KEGG reaction, so a group may be only a fragment of its pathway. Arrows are two-way because the pipeline did not curate directions.

1. D-glucose-6-phosphate:NADP+ 1-oxidoreductase, EC 1.1.1.49
   H(+) + 6-O-phosphono-D-glucono-1,5-lactone + NADPH <=> NADP(+) + beta-D-glucose 6-phosphate(2-)  (intracellular)
   Genes: Mesop_1100 or Mesop_2541 or MetaCyc_GH56_1107_MONOMER or MetaCyc_GH56_2573_MONOMER
   KEGG R00835, R02736

2. 6-phospho-D-gluconate:NADP+ 2-oxidoreductase (decarboxylating), EC 1.1.1.-, 1.1.1.44
   CO(2) + D-ribulose 5-phosphate(2-) + NADPH <=> 6-phosphonatooxy-D-gluconate + NADP(+)  (intracellular)
   Genes: Mesop_1101 or Mesop_1735 or MetaCyc_GH56_1761_MONOMER or MetaCyc_GH56_1108_MONOMER or MetaCyc_GH56_4501_MONOMER or MetaCyc_GH56_6406_MONOMER
   KEGG R01528

3. 6-phospho-D-gluconate:NADP+ 2-oxidoreductase, EC 1.1.1.43
   H(+) + 6-phospho-2-dehydro-D-gluconate(3-) + NADPH <=> 6-phosphonatooxy-D-gluconate + NADP(+)  (intracellular)
   KEGG R02034

4. Isocitrate:NADP+ oxidoreductase (decarboxylating), EC 1.1.1.42
   CO(2) + 2-oxoglutarate + NADPH <=> NADP(+) + isocitrate(3-)  (intracellular)
   Genes: Mesop_4819
   KEGG R00267

5. glutathione:NADP+ oxidoreductase, EC 1.6.4.2, 1.8.1.7
   H(+) + glutathione disulfide(2-) + NADPH <=> NADP(+) + 2 glutathione  (intracellular)
   Genes: Mesop_4480 or MetaCyc_GH56_4526_MONOMER
   KEGG R00115

6. gamma-L-glutamyl-L-cysteine:glycine ligase (ADP-forming), EC 6.3.2.3
   H(+) + glutathione + ADP + phosphate <=> glycine + ATP + L-gamma-glutamyl-L-cysteinate(1-)  (intracellular)
   Genes: Mesop_0757 or MetaCyc_GH56_762_MONOMER
   KEGG R00497

7. L-glutamate:L-cysteine gamma-ligase (ADP-forming), EC 6.3.2.2
   H(+) + L-gamma-glutamyl-L-cysteinate(1-) + ADP + phosphate <=> ATP + L-cysteine zwitterion + L-glutamate  (intracellular)
   Genes: Mesop_2690 or MetaCyc_GH56_2723_MONOMER
   KEGG R00894

8. L-cysteinylglycine dipeptidase, EC 3.4.11.1, 3.4.11.2, 3.4.11.23, 3.4.13.-, 3.4.13.18, 3.4.13.3
   H2O + L-cysteinylglycine <=> glycine + L-cysteine zwitterion  (intracellular)
   Genes: Mesop_5365 or Mesop_4293 or Mesop_5231 or Mesop_6667 or MetaCyc_GH56_5425_MONOMER
   KEGG R00899

9. R04951, EC 3.4.11.1, 3.4.11.2, 3.4.11.23, 3.4.13.-
   H2O + R-S-Cysteinylglycine <=> S-alkyl-L-cysteine + glycine  (intracellular)
   Genes: Mesop_5365 or Mesop_4293 or Mesop_5231 or Mesop_6667
   KEGG R04951

10. (5-Glutamyl)-peptide:amino-acid 5-glutamyltransferase, EC 2.3.2.2
   H2O + R-S-Glutathione <=> H(+) + R-S-Cysteinylglycine + L-glutamate  (intracellular)
   Genes: Mesop_0666 or Mesop_6592
   KEGG R03916

11. glutathione gamma-glutamylaminopeptidase, EC 2.3.2.2, 3.4.11.4, 3.4.19.13
   H2O + glutathione <=> L-cysteinylglycine + L-glutamate  (intracellular)
   Genes: Mesop_0666 or Mesop_6592
   KEGG R00494

12. glutathione:L-amino-acid 5-glutamyltransferase, EC 2.3.2.2
   H(+) + an L-amino acid + glutathione <=> 5-L-glutamyl amino acid + L-cysteinylglycine  (intracellular)
   Genes: Mesop_0666 or Mesop_6592 or MetaCyc_GH56_671_MONOMER or MetaCyc_GH56_6653_MONOMER
   KEGG R01262

13. (5-L-Glutamyl)-L-amino-acid 5-glutamyltransferase (cyclizing), EC 2.3.2.4
   H(+) + an L-amino acid + 5-oxo-L-prolinate <=> 5-L-glutamyl amino acid  (intracellular)
   KEGG R03749

14. 5-oxo-L-proline amidohydrolase (ATP-hydrolysing), EC 3.5.2.9
   2 H2O + ATP + 5-oxo-L-prolinate <=> H(+) + ADP + L-glutamate + phosphate  (intracellular)
   Genes: Mesop_3524 or MetaCyc_GH56_766_MONOMER or MetaCyc_GH56_718_MONOMER or MetaCyc_GH56_719_MONOMER or MetaCyc_GH56_2101_MONOMER or MetaCyc_GH56_2927_MONOMER or MetaCyc_GH56_2928_MONOMER or MetaCyc_GH56_3558_MONOMER
   KEGG R00251

15. RX:glutathione R-transferase, EC 2.5.1.18
   hexyl group + R-S-Glutathione <=> glutathione + RX  (intracellular)
   Genes: Mesop_0538 or Mesop_0551 or Mesop_0790 or Mesop_0806 or Mesop_1400 or Mesop_1431 or Mesop_2391 or Mesop_3207 or Mesop_3281 or Mesop_3652 or Mesop_4820 or Mesop_5123 or Mesop_5210 or Mesop_5285 or Mesop_5553
   KEGG R03522

16. L-ornithine carboxy-lyase (putrescine-forming), EC 4.1.1.17
   H(+) + L-ornithinium(1+) <=> putrescine + CO(2)  (intracellular)
   Genes: Mesop_1964 or Mesop_3514 or MetaCyc_GH56_1992_MONOMER
   KEGG R00670

Genes: Mesop_1101, Mesop_1735, MetaCyc_GH56_1761_MONOMER, MetaCyc_GH56_1108_MONOMER, MetaCyc_GH56_4501_MONOMER, MetaCyc_GH56_6406_MONOMER, Mesop_1100, Mesop_2541, MetaCyc_GH56_1107_MONOMER, MetaCyc_GH56_2573_MONOMER, Mesop_1964, Mesop_3514, MetaCyc_GH56_1992_MONOMER, Mesop_5365, Mesop_4293, Mesop_5231, Mesop_6667, Mesop_0666, Mesop_6592, Mesop_4819, Mesop_0757, MetaCyc_GH56_762_MONOMER, Mesop_2690, MetaCyc_GH56_2723_MONOMER, MetaCyc_GH56_5425_MONOMER, Mesop_3524, MetaCyc_GH56_766_MONOMER, MetaCyc_GH56_718_MONOMER, MetaCyc_GH56_719_MONOMER, MetaCyc_GH56_2101_MONOMER, MetaCyc_GH56_2927_MONOMER, MetaCyc_GH56_2928_MONOMER, MetaCyc_GH56_3558_MONOMER, MetaCyc_GH56_671_MONOMER, MetaCyc_GH56_6653_MONOMER, Mesop_0538, Mesop_0551, Mesop_0790, Mesop_0806, Mesop_1400, Mesop_1431, Mesop_2391, Mesop_3207, Mesop_3281, Mesop_3652, Mesop_4820, Mesop_5123, Mesop_5210, Mesop_5285, Mesop_5553, Mesop_4480, MetaCyc_GH56_4526_MONOMER